L-methionine biosynthesis via salvage pathway in Cryobacterium lyxosi

Class: Amino-acid biosynthesis. Proteins placed by automatic annotation (unreviewed entries).

Sub-pathway: S-methyl-5-thio-alpha-D-ribose 1-phosphate from S-methyl-5'-thioadenosine (phosphorylase route)
Step 1 of 1: S-methyl-5'-thioadenosine phosphorylase (EC 2.4.2.28). Genes: mtnP (E3T27_00100, A0A4R8ZJ54)
  S-methyl-5'-thioadenosine + phosphate = 5-(methylsulfanyl)-alpha-D-ribose 1-phosphate + adenine [RHEA:11852]
